Prostaglandin biosynthesis in Ascaris suum

Class: Lipid metabolism. Proteins placed by automatic annotation (unreviewed entries).

Member: prostaglandin-E synthase (EC 5.3.99.3). Genes: F1L2G1
  prostaglandin H2 = prostaglandin E2 [RHEA:12893]
  prostaglandin H2 = (12S)-hydroxy-(5Z,8E,10E)-heptadecatrienoate + malonaldehyde [RHEA:48644]
